Hydrogen sulfide biosynthesis in Pedobacter petrophilus

Class: Sulfur metabolism. Proteins placed by automatic annotation (unreviewed entries).

Sub-pathway: sulfite from sulfate
Step 2 of 3: adenylyl-sulfate kinase (EC 2.7.1.25). Genes: cysC (GJU39_14775, A0A7K0G254)
  adenosine 5'-phosphosulfate + ATP = 3'-phosphoadenylyl sulfate + ADP + H(+) [RHEA:24152]
